One subsystem of AGORA2 Achromobacter insuavis AXX A, a genome-scale metabolic model of Achromobacter insuavis AXX A, version 2.01: 13 reactions and 7 genes.

- 2-Octaprenyl-3-methyl-6-methoxy-1,4-benzoquinone + NADPH + O2 => H2O + NADP+ + 2-Octaprenyl-3-methyl-5-hydroxy-6-methoxy-1,4-benzoquinone in the cytosol. oxidoreductase (EC 1.14.13.-), encoded by 1003200.3.1322_16.peg or 1003200.3.2463_16.peg.
- S-Adenosyl-L-methionine + 2-Octaprenyl-3-methyl-5-hydroxy-6-methoxy-1,4-benzoquinone <=> S-Adenosyl-L-homocysteine + Ubiquinone-8 in the cytosol. 3-demethylubiquinone-9 3-o-methyltransferase (EC 2.1.1.64), encoded by 1003200.3.3586_10.peg.
- 2-Demethylmenaquinol 8 + S-Adenosyl-L-methionine => S-Adenosyl-L-homocysteine + H+ + Menaquinol 8 in the cytosol. S-adenosylmethione:2-demthylmenaquinole methyltransferase (menaquinone 8) (EC 2.1.1.163), no gene assigned.
- chorismate => 4-hydroxybenzoate + Pyruvate in the cytosol. Chorismate pyruvate lyase (EC 4.1.3.40), encoded by 1003200.3.4377_1.peg.
- 4-hydroxybenzoate + all-trans-Octaprenyl diphosphate => 3-Octaprenyl-4-hydroxybenzoate + Diphosphate in the cytosol. Hydroxybenzoate octaprenyltransferase (EC 2.5.1.39), encoded by 1003200.3.1899_5.peg.
- 3-Octaprenyl-4-hydroxybenzoate + H+ => 2-Octaprenylphenol + CO2 in the cytosol. Octaprenyl-hydroxybenzoate decarboxylase (EC 4.1.1.-), encoded by 1003200.3.794_6.peg.
- 2-Octaprenylphenol + 2 ATP + 3 H2O + NAD+ => 2-Octaprenyl-6-hydroxyphenol + 2 ADP + 3 H+ + NADH + 2 phosphate in the cytosol. 2-Octaprenylphenol hydroxylase (anaerobic), no gene assigned.
- 2-Octaprenyl-6-hydroxyphenol + S-Adenosyl-L-methionine => 2-Octaprenyl-6-methoxyphenol + S-Adenosyl-L-homocysteine + H+ in the cytosol. 2-octaprenyl-6-hydroxyphenol methylase (EC 2.1.1.222, 2.1.1.64), encoded by 1003200.3.3586_10.peg.
- 2-Octaprenyl-6-methoxyphenol + O2 => 2-Octaprenyl-6-methoxy-1,4-benzoquinone + H2O in the cytosol. 2-octaprenyl-6-methoxyphenol hydroxylase (EC 1.14.13.-), encoded by 1003200.3.3134.peg.
- 2-Octaprenyl-6-methoxyphenol + 2 ATP + 3 H2O + NAD+ => 2-Octaprenyl-6-methoxy-1,4-benzoquinol + 2 ADP + 3 H+ + NADH + 2 phosphate in the cytosol. 2-octaprenyl-6-methoxyphenol hydroxylase (anaerobic) (EC 1.14.13.-), no gene assigned.
- 2-Octaprenyl-6-methoxy-1,4-benzoquinol + S-Adenosyl-L-methionine => 2-Octaprenyl-3-methyl-6-methoxy- 1,4-benzoquinol + S-Adenosyl-L-homocysteine + H+ in the cytosol. 2-Octaprenyl-6-methoxy-benzoquinol methylase (EC 2.1.1.201), no gene assigned.
- 2-Octaprenyl-3-methyl-6-methoxy- 1,4-benzoquinol + 2 ATP + 3 H2O + NAD+ => 2-Octaprenyl-3-methyl-5-hydroxy-6-methoxy-1,4-benzoquinol + 2 ADP + 3 H+ + NADH + 2 phosphate in the cytosol. 2-Octaprenyl-3-methyl-6-methoxy-1,4-benzoquinol hydroxylase (anaerobic) (EC 1.14.13.-), no gene assigned.
- 2-Octaprenyl-3-methyl-5-hydroxy-6-methoxy-1,4-benzoquinol + S-Adenosyl-L-methionine => S-Adenosyl-L-homocysteine + H+ + Ubiquinol-8 in the cytosol. 3-Dimethylubiquinonol 3-methyltransferase (EC 2.1.1.64), no gene assigned.

Subsystem: Ubiquinone and other terpenoid-quinone biosynthesis